One subsystem of Alloclostridium_intestinigallinarum_corn_gapFilled_adapted (ParkinsonLab/Chicken_microbiome), a genome-scale metabolic model of Candidatus Alloclostridium intestinigallinarum: 3 reactions and 2 genes.

reaction | equation | compartment | EC | gene rule | PMID
Formate:tetrahydrofolate ligase (ADP-forming) | ATP + Formate + Tetrahydrofolate => ADP + Phosphate + 10-Formyltetrahydrofolate | cytosol | 6.3.4.3 | k141_1314_1496_9 | -
5,10-Methylenetetrahydrofolate:glycine hydroxymethyltransferase | H2O + Glycine + 5-10-Methylenetetrahydrofolate <=> L-Serine + Tetrahydrofolate | cytosol | 2.1.2.1 | k141_344_2314_1076 | -
5,10-methylenetetrahydromethanopterin:glycine hydroxymethyltransferase | L-Serine + H4MPT => H2O + Glycine + 5,10-Methylenetetrahydromethanopterin | cytosol | 2.1.2.1 | k141_344_2314_1076 | - Closed in the default model.

Genes: k141_1314_1496_9, k141_344_2314_1076

Subsystem: folate transformations I